Organism: Hypocryptadius cinnamomeus. Proteins placed by automatic annotation (unreviewed entries).

Sub-pathway: S-adenosyl-L-methionine from L-methionine
Step 1 of 1: methionine adenosyltransferase (EC 2.5.1.6). Genes: Mat2a (HYPCIN_R03828, A0A7L2Q375), Mat1a (HYPCIN_R01775, A0A7L2Q803)
  L-methionine + ATP + H2O = S-adenosyl-L-methionine + phosphate + diphosphate [RHEA:21080]

Not placed at a step:
Other members. Genes: Mat2b (HYPCIN_R05530, A0A7L2Q258)

Pathway: S-adenosyl-L-methionine biosynthesis (amino-acid biosynthesis) in Hypocryptadius cinnamomeus.
